Redox homeostasis > glutathione-based redox regulation > glutathione degradation > oxoprolinase
Spirodela polyrhiza, MapMan bin assignment (MapMan store resource 545)

Identifier: 10.3.2.2
Parent bin: Redox homeostasis > glutathione-based redox regulation > glutathione degradation

Genes assigned to this bin (1):
- spipo3g0070000
